Protein homeostasis > ubiquitin-proteasome system > ubiquitin-fold protein conjugation > Cullin-based ubiquitylation complexes > CUL4-DDB1 E3 ubiquitin ligase complexes > substrate adaptor activities > substrate adaptor (ASG2)
Phyllostachys edulis, MapMan bin assignment (PLAZA 5.0)

Identifier: 19.2.2.8.3.4.3
Parent bin: Protein homeostasis > ubiquitin-proteasome system > ubiquitin-fold protein conjugation > Cullin-based ubiquitylation complexes > CUL4-DDB1 E3 ubiquitin ligase complexes > substrate adaptor activities

Genes assigned to this bin (2):
- PH02Gene15287
- PH02Gene05464
